Organism: Phyllostachys edulis
Source: MapMan bin assignment (PLAZA 5.0)

Genes assigned to this bin (4):
PH02Gene25622 PH02Gene43045 PH02Gene48960 PH02Gene50197

MapMan bin: Lipid metabolism > glycerolipid biosynthesis > phosphatidylcholine > phosphotidyl-base N-methyltransferase
Identifier: 5.2.5.2
Parent bin: Lipid metabolism > glycerolipid biosynthesis > phosphatidylcholine
